# One carbon pool by folate - Tigriopus californicus (tidepool copepod)
KEGG pathway tcf00670
Organism: Tigriopus californicus (tidepool copepod) (Eukaryotes > Animals > other Arthropods > Crustaceans)
Derived from the reference map by orthology, which does not show that the pathway is active here.
Only part of this genome's gene assignments is listed here.
Class: Metabolism > Metabolism of cofactors and vitamins

Betaine biosynthesis, choline => betaine (module M00555, complete in this genome)
Step 1: Choline => Betaine aldehyde. Choline + Acceptor <=> Betaine aldehyde + Reduced acceptor (R01025, EC 1.1.99.1). Catalysed by choline dehydrogenase: 131888944.
Step 2: Betaine aldehyde => Betaine. Betaine aldehyde + NAD+ + H2O <=> Betaine + NADH + 2 H+ (R02565, EC 1.2.1.8). Catalysed by aldehyde dehydrogenase family 7 member A1: Aldh7A1 (131886131). Alternatively: Betaine aldehyde + NADP+ + H2O <=> Betaine + NADPH + 2 H+ (R02566, EC 1.2.1.8). Catalysed by aldehyde dehydrogenase family 7 member A1: Aldh7A1.

Cysteine biosynthesis, homocysteine + serine => cysteine (module M00338, complete in this genome)
Step 1: L-Serine + L-Homocysteine => L-Cystathionine. L-Serine + L-Homocysteine <=> L-Cystathionine + H2O (R01290, EC 4.2.1.22). Catalysed by cystathionine beta-synthase: 131884137.
Step 2: L-Cystathionine => L-Cysteine. L-Cystathionine + H2O <=> L-Cysteine + Ammonia + 2-Oxobutanoate (R01001, EC 4.4.1.1). Catalysed by cystathionine gamma-lyase: 131881508.

C1-unit interconversion, eukaryotes (module M00141, partly present)
Step 1: Tetrahydrofolate <=> 5,10-Methylenetetrahydrofolate. Reaction R00945.
Step 2: 5,10-Methylenetetrahydrofolate <=> 5,10-Methenyltetrahydrofolate. 5,10-Methylenetetrahydrofolate + NADP+ <=> 5,10-Methenyltetrahydrofolate + NADPH (R01220, EC 1.5.1.5). Catalysed by methylenetetrahydrofolate dehydrogenase (NADP+) / methenyltetrahydrofolate cyclohydrolase / formyltetrahydrofolate synthetase: pug (131885857). Alternatively: 5,10-Methylenetetrahydrofolate + NAD+ <=> 5,10-Methenyltetrahydrofolate + NADH (R01218, EC 1.5.1.15). Catalysed by methylenetetrahydrofolate dehydrogenase(NAD+) / 5,10-methenyltetrahydrofolate cyclohydrolase: Nmdmc (131885800).
Step 3: 5,10-Methenyltetrahydrofolate <=> 10-Formyltetrahydrofolate. 5,10-Methenyltetrahydrofolate + H2O <=> 10-Formyltetrahydrofolate + H+ (R01655, EC 3.5.4.9). Catalysed by methylenetetrahydrofolate dehydrogenase (NADP+) / methenyltetrahydrofolate cyclohydrolase / formyltetrahydrofolate synthetase: pug; methylenetetrahydrofolate dehydrogenase(NAD+) / 5,10-methenyltetrahydrofolate cyclohydrolase: Nmdmc.
Step 4: 10-Formyltetrahydrofolate <=> Tetrahydrofolate. Tetrahydrofolate + Formate + ATP <=> ADP + Orthophosphate + 10-Formyltetrahydrofolate (R00943, EC 6.3.4.3). Catalysed by methylenetetrahydrofolate dehydrogenase (NADP+) / methenyltetrahydrofolate cyclohydrolase / formyltetrahydrofolate synthetase: pug.

Further reactions
- S-Adenosyl-L-homocysteine => L-Homocysteine. S-Adenosyl-L-homocysteine + H2O <=> Adenosine + L-Homocysteine (R00192, EC 3.13.2.1). Catalysed by adenosylhomocysteinase: Ahcy (131877624).
- 5-Methyltetrahydrofolate <=> Tetrahydrofolate. 5-Methyltetrahydrofolate + L-Homocysteine <=> Tetrahydrofolate + L-Methionine (R00946, EC 2.1.1.13). Catalysed by 5-methyltetrahydrofolate--homocysteine methyltransferase: 131889995.
- Tetrahydrofolate <=> 5,10-Methylenetetrahydrofolate. [Protein]-S8-aminomethyldihydrolipoyllysine + Tetrahydrofolate <=> Dihydrolipoylprotein + 5,10-Methylenetetrahydrofolate + Ammonia (R04125, EC 2.1.2.10). Catalysed by glycine cleavage system T protein (aminomethyltransferase): 131885009.
- 5,10-Methylenetetrahydrofolate => 5-Methyltetrahydrofolate. 5-Methyltetrahydrofolate + NADP+ <=> 5,10-Methylenetetrahydrofolate + NADPH + H+ (R01224, EC 1.5.1.53). Catalysed by methylenetetrahydrofolate reductase (NADPH): 131884906.
- 5,10-Methylenetetrahydrofolate <=> Dihydrofolate. dUMP + 5,10-Methylenetetrahydrofolate <=> Dihydrofolate + dTMP (R02101, EC 2.1.1.45). Catalysed by thymidylate synthase: 131877720.
- 5,10-Methenyltetrahydrofolate => Folinic acid. Folinic acid <=> 5,10-Methenyltetrahydrofolate + H2O (R02300, EC 2.1.2.10). Catalysed by glycine cleavage system T protein (aminomethyltransferase): 131885009.
- 5,10-Methenyltetrahydrofolate <=> 5-Formiminotetrahydrofolate. 5-Formiminotetrahydrofolate + H+ <=> 5,10-Methenyltetrahydrofolate + Ammonia (R02302, EC 4.3.1.4). Catalysed by glutamate formiminotransferase / formiminotetrahydrofolate cyclodeaminase: 131882585.
- 5-Formiminotetrahydrofolate <=> Tetrahydrofolate. 5-Formiminotetrahydrofolate + L-Glutamate <=> Tetrahydrofolate + N-Formimino-L-glutamate (R02287, EC 2.1.2.5). Catalysed by glutamate formiminotransferase / formiminotetrahydrofolate cyclodeaminase: 131882585.
- Folinic acid => Tetrahydrofolate. Folinic acid + L-Glutamate <=> Tetrahydrofolate + N-Formyl-L-glutamate (R03189, EC 2.1.2.5). Catalysed by glutamate formiminotransferase / formiminotetrahydrofolate cyclodeaminase: 131882585.
- 10-Formyltetrahydrofolate => Tetrahydrofolate. 10-Formyltetrahydrofolate + NADP+ + H2O <=> Tetrahydrofolate + CO2 + NADPH + H+ (R00941, EC 1.5.1.6). Catalysed by formyltetrahydrofolate dehydrogenase: 131890508.
- L-Homocysteine => L-Methionine. S-Methyl-L-methionine + L-Homocysteine <=> 2 L-Methionine (R11063, EC 2.1.1.10). Catalysed by homocysteine S-methyltransferase: 131882401.

Other genes on the map
- 131877161: glycine cleavage system P protein (glycine dehydrogenase) [K00281; EC 1.4.4.2]
- 131893311: dihydrolipoyl dehydrogenase [K00382; EC 1.8.1.4]
- ppl (131880618): glycine cleavage system H protein [K02437]

Modules complete in this genome
- Cysteine biosynthesis, homocysteine + serine => cysteine (M00338)
- Betaine biosynthesis, choline => betaine (M00555)
- Glycine cleavage system (M00621)
